UMP biosynthesis via de novo pathway in Pseudomonas mangrovi

Class: Pyrimidine metabolism. Proteins placed by automatic annotation (unreviewed entries).

Sub-pathway: (S)-dihydroorotate from bicarbonate
Step 1 of 3: carbamoyl-phosphate synthase (glutamine-hydrolyzing) (EC 6.3.5.5); glutaminase (EC 3.5.1.2). Genes: carA (DBO85_11335, A0A2T5P8C0)
  hydrogencarbonate + L-glutamine + 2 ATP + H2O = carbamoyl phosphate + L-glutamate + 2 ADP + phosphate + 2 H(+) [RHEA:18633]
  L-glutamine + H2O = L-glutamate + NH4(+) [RHEA:15889]
Step 1 of 3: carbamoyl-phosphate synthase (glutamine-hydrolyzing) (EC 6.3.5.5); carbamoyl-phosphate synthase (ammonia) (EC 6.3.4.16). Genes: carB (DBO85_11330, A0A2T5P897)
  hydrogencarbonate + L-glutamine + 2 ATP + H2O = carbamoyl phosphate + L-glutamate + 2 ADP + phosphate + 2 H(+) [RHEA:18633]
  hydrogencarbonate + NH4(+) + 2 ATP = carbamoyl phosphate + 2 ADP + phosphate + 2 H(+) [RHEA:18029]
Step 2 of 3: aspartate carbamoyltransferase (EC 2.1.3.2). Genes: pyrB (DBO85_09385, A0A2T5P9A0)
  carbamoyl phosphate + L-aspartate = N-carbamoyl-L-aspartate + phosphate + H(+) [RHEA:20013]
Step 3 of 3: dihydroorotase (EC 3.5.2.3). Genes: pyrC (DBO85_03830, A0A2T5PDK0)
  (S)-dihydroorotate + H2O = N-carbamoyl-L-aspartate + H(+) [RHEA:24296]

Sub-pathway: orotate from (S)-dihydroorotate (quinone route)
Step 1 of 1: dihydroorotate dehydrogenase (quinone) (EC 1.3.5.2). Genes: pyrD (DBO85_08230, A0A2T5PAV9)
  (S)-dihydroorotate + a quinone = orotate + a quinol [RHEA:30187]

Sub-pathway: UMP from orotate
Step 1 of 2: orotate phosphoribosyltransferase (EC 2.4.2.10). Genes: pyrE (DBO85_17670, A0A2T5P5R0)
  orotidine 5'-phosphate + diphosphate = orotate + 5-phospho-alpha-D-ribose 1-diphosphate [RHEA:10380]
Step 2 of 2: orotidine-5'-phosphate decarboxylase (EC 4.1.1.23). Genes: pyrF (DBO85_13590, A0A2T5P6P5)
  orotidine 5'-phosphate + H(+) = UMP + CO2 [RHEA:11596]
